XMP biosynthesis via de novo pathway in Thiothrix eikelboomii

Class: Purine metabolism. Proteins placed by automatic annotation (unreviewed entries).

Sub-pathway: XMP from IMP
Step 1 of 1: IMP dehydrogenase (EC 1.1.1.205). Genes: guaB (SAMN02745130_01236, A0A1T4W8Y9)
  IMP + NAD(+) + H2O = XMP + NADH + H(+) [RHEA:11708]
